Organism: Paenibacillus apii. Proteins placed by automatic annotation (unreviewed entries).

Sub-pathway: acetyl-CoA from myo-inositol
Step 7 of 7: methylmalonate-semialdehyde dehydrogenase (CoA acylating) (EC 1.2.1.27). Genes: iolA (G5B47_07040, A0A6M1PIM7)
  3-oxopropanoate + NAD(+) + CoA + H2O = hydrogencarbonate + acetyl-CoA + NADH + H(+) [RHEA:76615]
  2-methyl-3-oxopropanoate + NAD(+) + CoA + H2O = propanoyl-CoA + hydrogencarbonate + NADH + H(+) [RHEA:20804]

Pathway: myo-inositol degradation into acetyl-CoA (polyol metabolism) in Paenibacillus apii.
